# Thiamine metabolism - Francisella salina
KEGG pathway frt00730
Organism: Francisella salina (Prokaryotes > Bacteria > other Gammaproteobacteria > Francisella)
Genes are placed on KEGG's reference pathway by orthology. The organism may not use every step.
Class: Metabolism > Metabolism of cofactors and vitamins

## Thiamine biosynthesis, plants, AIR (+ NAD+) => TMP/thiamine/TPP (module M00897, partly present)
1) Glycine + NAD+ => ADP-5-ethyl-4-methylthiazole-2-carboxylate. Reaction R10685. No gene is listed for this step.
2) ADP-5-ethyl-4-methylthiazole-2-carboxylate => 2-(2-Carboxy-4-methylthiazol-5-yl)ethyl phosphate. Reaction R10711. No gene is listed for this step.
3) New starting compound: Aminoimidazole ribotide => 4-Amino-2-methyl-5-(phosphooxymethyl)pyrimidine. Aminoimidazole ribotide + S-Adenosyl-L-methionine <=> 4-Amino-2-methyl-5-(phosphooxymethyl)pyrimidine + 5'-Deoxyadenosine + L-Methionine + Formate + CO (R03472, EC 4.1.99.17). Catalysed by phosphomethylpyrimidine synthase: F7308_1155.
4) 4-Amino-2-methyl-5-(phosphooxymethyl)pyrimidine => 4-Amino-5-hydroxymethyl-2-methylpyrimidine diphosphate. ATP + 4-Amino-2-methyl-5-(phosphooxymethyl)pyrimidine <=> ADP + 4-Amino-5-hydroxymethyl-2-methylpyrimidine diphosphate (R04509, EC 2.7.4.7). Catalysed by hydroxymethylpyrimidine kinase / phosphomethylpyrimidine kinase / thiamine-phosphate diphosphorylase: F7308_1159.
5) 4-Amino-5-hydroxymethyl-2-methylpyrimidine diphosphate + 2-(2-Carboxy-4-methylthiazol-5-yl)ethyl phosphate => Thiamin monophosphate. 4-Amino-5-hydroxymethyl-2-methylpyrimidine diphosphate + 2-(2-Carboxy-4-methylthiazol-5-yl)ethyl phosphate <=> Thiamin monophosphate + Diphosphate + CO2 (R10712, EC 2.5.1.3). Catalysed by hydroxymethylpyrimidine kinase / phosphomethylpyrimidine kinase / thiamine-phosphate diphosphorylase: F7308_1159.
6) Thiamin monophosphate => Thiamine. Thiamin monophosphate + H2O <=> Thiamine + Orthophosphate (R02135, EC 3.1.3.100). Catalysed by ribosome biogenesis GTPase / thiamine phosphate phosphatase: F7308_1767.
7) Thiamine => Thiamin diphosphate. ATP + Thiamine <=> AMP + Thiamin diphosphate (R00619, EC 2.7.6.2). Catalysed by thiamine pyrophosphokinase: F7308_1656.

## Thiamine salvage pathway, HMP/HET => TMP (module M00899, partly present)
1) 5-(2-Hydroxyethyl)-4-methylthiazole => 4-Methyl-5-(2-phosphooxyethyl)thiazole. Reaction R04448. No gene is listed for this step.
2) New starting compound: 4-Amino-5-hydroxymethyl-2-methylpyrimidine => 4-Amino-2-methyl-5-(phosphooxymethyl)pyrimidine. ATP + 4-Amino-5-hydroxymethyl-2-methylpyrimidine <=> ADP + 4-Amino-2-methyl-5-(phosphooxymethyl)pyrimidine (R03471, EC 2.7.1.49). Catalysed by hydroxymethylpyrimidine kinase / phosphomethylpyrimidine kinase / thiamine-phosphate diphosphorylase: F7308_1159.
3) 4-Amino-2-methyl-5-(phosphooxymethyl)pyrimidine => 4-Amino-5-hydroxymethyl-2-methylpyrimidine diphosphate. Reaction R04509 (F7308_1159), as in step 4 of module M00897.
4) 4-Amino-5-hydroxymethyl-2-methylpyrimidine diphosphate + 4-Methyl-5-(2-phosphooxyethyl)thiazole => Thiamin monophosphate. 4-Amino-5-hydroxymethyl-2-methylpyrimidine diphosphate + 4-Methyl-5-(2-phosphooxyethyl)thiazole <=> Diphosphate + Thiamin monophosphate (R03223, EC 2.5.1.3). Catalysed by hydroxymethylpyrimidine kinase / phosphomethylpyrimidine kinase / thiamine-phosphate diphosphorylase: F7308_1159.

## Further reactions
* 1-Deoxy-D-xylulose 5-phosphate + Iminoglycine + Thiocarboxy-[sulfur-carrier protein] => 2-[(2R,5Z)-2-Carboxy-4-methylthiazol-5(2H)-ylidene]ethyl phosphate. 1-Deoxy-D-xylulose 5-phosphate + Iminoglycine + Thiocarboxy-[sulfur-carrier protein] <=> 2-[(2R,5Z)-2-Carboxy-4-methylthiazol-5(2H)-ylidene]ethyl phosphate + Sulfur-carrier protein + 2 H2O (R10247, EC 2.8.1.10). Catalysed by thiazole synthase: F7308_1158.
* Glycine => Iminoglycine. Glycine + Oxygen <=> Iminoglycine + Hydrogen peroxide (R07463, EC 1.4.3.19). Catalysed by glycine oxidase: F7308_1156.
* Thiamin diphosphate => Thiamin monophosphate. Thiamin diphosphate + H2O <=> Thiamin monophosphate + Orthophosphate (R00615, EC 3.6.1.-). Catalysed by ribosome biogenesis GTPase / thiamine phosphate phosphatase: F7308_1767.
* Thiamin diphosphate => Thiamin triphosphate. Thiamin diphosphate + ADP <=> Thiamin triphosphate + AMP (R11319, EC 2.7.4.3). Catalysed by adenylate kinase: F7308_1231.
* D-Glyceraldehyde 3-phosphate + Pyruvate => 1-Deoxy-D-xylulose 5-phosphate. Pyruvate + D-Glyceraldehyde 3-phosphate <=> 1-Deoxy-D-xylulose 5-phosphate + CO2 (R05636, EC 2.2.1.7). Catalysed by 1-deoxy-D-xylulose-5-phosphate synthase: F7308_1408.
* [Enzyme]-cysteine + L-Cysteine => [Enzyme]-S-sulfanylcysteine. [Enzyme]-cysteine + L-Cysteine <=> [Enzyme]-S-sulfanylcysteine + L-Alanine (R07460, EC 2.8.1.7). Catalysed by cysteine desulfurase: F7308_1077.

## Compounds on the reference map, across all species
NAD+; Pyridoxal phosphate; Pyruvate; Glycine; Thiamin diphosphate; L-Tyrosine; L-Cysteine; D-Glyceraldehyde 3-phosphate; Thiamine; Thiamin monophosphate; 4-Amino-5-hydroxymethyl-2-methylpyrimidine; Thiamine acetic acid; Thiamin triphosphate; Aminoimidazole ribotide; 5-(2-Hydroxyethyl)-4-methylthiazole; 4-Methyl-5-(2-phosphooxyethyl)thiazole; 4-Amino-2-methyl-5-(phosphooxymethyl)pyrimidine; 4-Amino-5-hydroxymethyl-2-methylpyrimidine diphosphate; Thiamine aldehyde; 1-Deoxy-D-xylulose 5-phosphate; Iminoglycine; Sulfur-carrier protein; [Enzyme]-cysteine; [Enzyme]-S-sulfanylcysteine; Adenylyl-[sulfur-carrier protein]; Thiocarboxy-[sulfur-carrier protein]; N-Formyl-4-amino-5-aminomethyl-2-methylpyrimidine; 2-[(2R,5Z)-2-Carboxy-4-methylthiazol-5(2H)-ylidene]ethyl phosphate; 2-(2-Carboxy-4-methylthiazol-5-yl)ethyl phosphate; 4-Amino-5-aminomethyl-2-methylpyrimidine; ADP-5-ethyl-4-methylthiazole-2-carboxylate

## Related pathways
* Glycolysis / Gluconeogenesis; Purine metabolism; Glycine, serine and threonine metabolism; Cysteine and methionine metabolism; Phenylalanine, tyrosine and tryptophan biosynthesis; Vitamin B6 metabolism
